Proline degradation in Cupriavidus necator N-1

Genome GCF_000219215.1 (Betaproteobacteria); 2 of 2 orthologous groups present.

- AdhE, Succinate-semialdehyde dehydrogenase (COG1012; EC 1.2.1.16): CNE_RS01095 (WP_013955311.1, 467 aa), CNE_RS01395 (WP_238553075.1, 494 aa), CNE_RS01575 (WP_013955401.1, 139 aa), CNE_RS03660 (WP_013955798.1, 478 aa), CNE_RS05140 (WP_013956074.1, 483 aa), CNE_RS08375 (WP_049800555.1, 507 aa), CNE_RS08495 (WP_013956715.1, 493 aa), CNE_RS08765 (WP_013956768.1, 500 aa), CNE_RS09240 (WP_013956867.1, 477 aa), CNE_RS12865 (WP_013957545.1, 493 aa), CNE_RS16045 (WP_013958139.1, 505 aa), CNE_RS17675 (WP_238553021.1, 519 aa), CNE_RS18680 (WP_013951835.1, 508 aa), CNE_RS19090 (WP_013951910.1, 527 aa), CNE_RS19785 (WP_013952046.1, 534 aa), CNE_RS20510 (WP_013952193.1, 484 aa), CNE_RS21425 (WP_013952369.1, 492 aa), CNE_RS21985 (WP_013952478.1, 481 aa), CNE_RS22705 (WP_013952621.1, 483 aa), CNE_RS23665 (WP_013952812.1, 490 aa), CNE_RS23730 (WP_013952826.1, 507 aa), CNE_RS24495 (WP_013952976.1, 554 aa), CNE_RS25555 (WP_013953189.1, 482 aa), CNE_RS26715 (WP_013953414.1, 489 aa), CNE_RS27035 (WP_013953476.1, 481 aa), CNE_RS27250 (WP_041228688.1, 515 aa), CNE_RS27355 (WP_013953539.1, 486 aa), CNE_RS27405 (WP_013953549.1, 487 aa), CNE_RS27475 (WP_013953563.1, 506 aa), CNE_RS27880 (WP_011617618.1, 475 aa), CNE_RS28295 (WP_013953720.1, 488 aa), CNE_RS30380 (WP_013958534.1, 504 aa), CNE_RS30510 (WP_013958558.1, 485 aa), CNE_RS30840 (WP_013958627.1, 499 aa), CNE_RS30885 (WP_193351109.1, 497 aa), CNE_RS32615 (WP_041229022.1, 492 aa), CNE_RS32900 (WP_013959069.1, 503 aa), CNE_RS32935 (WP_013959076.1, 495 aa), CNE_RS33505 (WP_013959187.1, 473 aa), CNE_RS34155 (WP_238553155.1, 465 aa), CNE_RS34380 (WP_013959365.1, 451 aa), CNE_RS34660 (WP_013959427.1, 488 aa), CNE_RS34835 (WP_013959461.1, 479 aa), CNE_RS35505 (WP_013959602.1, 490 aa), CNE_RS35665 (WP_013959633.1, 484 aa), CNE_RS36100 (WP_013959725.1, 490 aa), CNE_RS36270 (WP_013959751.1, 484 aa), CNE_RS37340 (WP_013954236.1, 501 aa), CNE_RS37375 (WP_013954245.1, 492 aa), CNE_RS38260 (WP_041229482.1, 491 aa)
- PutA, Proline dehydrogenase (COG0506; EC 1.5.5.2): CNE_RS17510 (WP_013958378.1, 1320 aa)
